Organism: Amborella trichopoda
Source: PlantRegMap (part 2 of 14)
Method: promoter scan with the factor's binding motif, no further support

Genes with the motif in their promoter, continued:
evm_27.TU.AmTr_v1.0_scaffold00045.98 evm_27.TU.AmTr_v1.0_scaffold00007.7 evm_27.TU.AmTr_v1.0_scaffold00044.16 evm_27.TU.AmTr_v1.0_scaffold00029.147 evm_27.TU.AmTr_v1.0_scaffold00066.18 evm_27.TU.AmTr_v1.0_scaffold00124.3 evm_27.TU.AmTr_v1.0_scaffold00032.197 evm_27.TU.AmTr_v1.0_scaffold00008.1 evm_27.TU.AmTr_v1.0_scaffold00004.251 evm_27.TU.AmTr_v1.0_scaffold00042.70 evm_27.TU.AmTr_v1.0_scaffold00098.14 evm_27.TU.AmTr_v1.0_scaffold00057.29 evm_27.TU.AmTr_v1.0_scaffold00067.9 evm_27.TU.AmTr_v1.0_scaffold00047.158 evm_27.TU.AmTr_v1.0_scaffold00002.384 evm_27.TU.AmTr_v1.0_scaffold00007.205 evm_27.TU.AmTr_v1.0_scaffold00029.72 evm_27.TU.AmTr_v1.0_scaffold00017.265 evm_27.TU.AmTr_v1.0_scaffold00110.115 evm_27.TU.AmTr_v1.0_scaffold00029.427 evm_27.TU.AmTr_v1.0_scaffold00096.30 evm_27.TU.AmTr_v1.0_scaffold00002.45 evm_27.TU.AmTr_v1.0_scaffold00030.58 evm_27.TU.AmTr_v1.0_scaffold00173.14 evm_27.TU.AmTr_v1.0_scaffold00007.405
evm_27.TU.AmTr_v1.0_scaffold00009.103 evm_27.TU.AmTr_v1.0_scaffold00088.9 evm_27.TU.AmTr_v1.0_scaffold00153.30 evm_27.TU.AmTr_v1.0_scaffold00016.318 evm_27.TU.AmTr_v1.0_scaffold00029.441 evm_27.TU.AmTr_v1.0_scaffold00078.122 evm_27.TU.AmTr_v1.0_scaffold00025.198 evm_27.TU.AmTr_v1.0_scaffold00010.475 evm_27.TU.AmTr_v1.0_scaffold00070.90 evm_27.TU.AmTr_v1.0_scaffold00077.155 evm_27.TU.AmTr_v1.0_scaffold00049.130 evm_27.TU.AmTr_v1.0_scaffold00102.64 evm_27.TU.AmTr_v1.0_scaffold00078.169 evm_27.TU.AmTr_v1.0_scaffold00007.372 evm_27.TU.AmTr_v1.0_scaffold00046.82 evm_27.TU.AmTr_v1.0_scaffold00057.68 evm_27.TU.AmTr_v1.0_scaffold00138.12 evm_27.TU.AmTr_v1.0_scaffold00068.102 evm_27.TU.AmTr_v1.0_scaffold00016.76 evm_27.TU.AmTr_v1.0_scaffold00201.6 evm_27.TU.AmTr_v1.0_scaffold00165.11 evm_27.TU.AmTr_v1.0_scaffold00018.51 evm_27.TU.AmTr_v1.0_scaffold00056.152 evm_27.TU.AmTr_v1.0_scaffold00005.109 evm_27.TU.AmTr_v1.0_scaffold00002.505
evm_27.TU.AmTr_v1.0_scaffold00049.120 evm_27.TU.AmTr_v1.0_scaffold00002.425 evm_27.TU.AmTr_v1.0_scaffold00009.25 evm_27.TU.AmTr_v1.0_scaffold00002.81 evm_27.TU.AmTr_v1.0_scaffold00007.402 evm_27.TU.AmTr_v1.0_scaffold00068.79 evm_27.TU.AmTr_v1.0_scaffold00026.62 evm_27.TU.AmTr_v1.0_scaffold00020.62 evm_27.TU.AmTr_v1.0_scaffold00109.28 evm_27.TU.AmTr_v1.0_scaffold00001.158 evm_27.TU.AmTr_v1.0_scaffold00010.395 evm_27.TU.AmTr_v1.0_scaffold00004.28 evm_27.TU.AmTr_v1.0_scaffold00029.375 evm_27.TU.AmTr_v1.0_scaffold00003.190 evm_27.TU.AmTr_v1.0_scaffold00011.54 evm_27.TU.AmTr_v1.0_scaffold00002.194 evm_27.TU.AmTr_v1.0_scaffold00101.101 evm_27.TU.AmTr_v1.0_scaffold00025.267 evm_27.TU.AmTr_v1.0_scaffold00088.73 evm_27.TU.AmTr_v1.0_scaffold00069.201 evm_27.TU.AmTr_v1.0_scaffold00009.148 evm_27.TU.AmTr_v1.0_scaffold00033.104 evm_27.TU.AmTr_v1.0_scaffold00003.166 evm_27.TU.AmTr_v1.0_scaffold00101.16 evm_27.TU.AmTr_v1.0_scaffold00016.28
evm_27.TU.AmTr_v1.0_scaffold00978.1 evm_27.TU.AmTr_v1.0_scaffold00139.18 evm_27.TU.AmTr_v1.0_scaffold00002.106 evm_27.TU.AmTr_v1.0_scaffold00025.320 evm_27.TU.AmTr_v1.0_scaffold00133.22 evm_27.TU.AmTr_v1.0_scaffold00165.48 evm_27.TU.AmTr_v1.0_scaffold00144.26 evm_27.TU.AmTr_v1.0_scaffold00003.90 evm_27.TU.AmTr_v1.0_scaffold00061.157 evm_27.TU.AmTr_v1.0_scaffold00062.5 evm_27.TU.AmTr_v1.0_scaffold00010.230 evm_27.TU.AmTr_v1.0_scaffold00033.175 evm_27.TU.AmTr_v1.0_scaffold00052.44 evm_27.TU.AmTr_v1.0_scaffold00001.189 evm_27.TU.AmTr_v1.0_scaffold00040.211 evm_27.TU.AmTr_v1.0_scaffold00032.277 evm_27.TU.AmTr_v1.0_scaffold00067.11 evm_27.TU.AmTr_v1.0_scaffold00010.72 evm_27.TU.AmTr_v1.0_scaffold00022.43 evm_27.TU.AmTr_v1.0_scaffold01487.1 evm_27.TU.AmTr_v1.0_scaffold00079.5 evm_27.TU.AmTr_v1.0_scaffold00089.45 evm_27.TU.AmTr_v1.0_scaffold00010.17 evm_27.TU.AmTr_v1.0_scaffold00090.84 evm_27.TU.AmTr_v1.0_scaffold00101.107
evm_27.TU.AmTr_v1.0_scaffold00008.34 evm_27.TU.AmTr_v1.0_scaffold00156.9 evm_27.TU.AmTr_v1.0_scaffold00025.312 evm_27.TU.AmTr_v1.0_scaffold00019.444 evm_27.TU.AmTr_v1.0_scaffold00003.424 evm_27.TU.AmTr_v1.0_scaffold00019.193 evm_27.TU.AmTr_v1.0_scaffold00009.352 evm_27.TU.AmTr_v1.0_scaffold00010.274 evm_27.TU.AmTr_v1.0_scaffold00338.1 evm_27.TU.AmTr_v1.0_scaffold00009.337 evm_27.TU.AmTr_v1.0_scaffold00035.8 evm_27.TU.AmTr_v1.0_scaffold00117.16 evm_27.TU.AmTr_v1.0_scaffold00016.188 evm_27.TU.AmTr_v1.0_scaffold00002.97 evm_27.TU.AmTr_v1.0_scaffold00114.3 evm_27.TU.AmTr_v1.0_scaffold01147.1 evm_27.TU.AmTr_v1.0_scaffold00036.149 evm_27.TU.AmTr_v1.0_scaffold00166.26 evm_27.TU.AmTr_v1.0_scaffold00003.458 evm_27.TU.AmTr_v1.0_scaffold00079.59 evm_27.TU.AmTr_v1.0_scaffold00204.14 evm_27.TU.AmTr_v1.0_scaffold00023.235 evm_27.TU.AmTr_v1.0_scaffold00135.22 evm_27.TU.AmTr_v1.0_scaffold00174.13 evm_27.TU.AmTr_v1.0_scaffold00017.266
evm_27.TU.AmTr_v1.0_scaffold00103.31 evm_27.TU.AmTr_v1.0_scaffold01058.1 evm_27.TU.AmTr_v1.0_scaffold00030.27 evm_27.TU.AmTr_v1.0_scaffold00078.134 evm_27.TU.AmTr_v1.0_scaffold00036.61 evm_27.TU.AmTr_v1.0_scaffold00006.322 evm_27.TU.AmTr_v1.0_scaffold00109.78 evm_27.TU.AmTr_v1.0_scaffold00030.180 evm_27.TU.AmTr_v1.0_scaffold00006.312 evm_27.TU.AmTr_v1.0_scaffold00007.285 evm_27.TU.AmTr_v1.0_scaffold00021.178 evm_27.TU.AmTr_v1.0_scaffold00109.41 evm_27.TU.AmTr_v1.0_scaffold00010.324 evm_27.TU.AmTr_v1.0_scaffold00120.5 evm_27.TU.AmTr_v1.0_scaffold00092.128 evm_27.TU.AmTr_v1.0_scaffold00169.32 evm_27.TU.AmTr_v1.0_scaffold00019.96 evm_27.TU.AmTr_v1.0_scaffold00099.41 evm_27.TU.AmTr_v1.0_scaffold00086.28 evm_27.TU.AmTr_v1.0_scaffold00146.15 evm_27.TU.AmTr_v1.0_scaffold00108.24 evm_27.TU.AmTr_v1.0_scaffold00047.85 evm_27.TU.AmTr_v1.0_scaffold00142.54 evm_27.TU.AmTr_v1.0_scaffold00003.272 evm_27.TU.AmTr_v1.0_scaffold00007.294
evm_27.TU.AmTr_v1.0_scaffold00019.127 evm_27.TU.AmTr_v1.0_scaffold00099.154 evm_27.TU.AmTr_v1.0_scaffold00033.129 evm_27.TU.AmTr_v1.0_scaffold00901.1 evm_27.TU.AmTr_v1.0_scaffold00040.132 evm_27.TU.AmTr_v1.0_scaffold00019.449 evm_27.TU.AmTr_v1.0_scaffold00003.195 evm_27.TU.AmTr_v1.0_scaffold00027.66 evm_27.TU.AmTr_v1.0_scaffold00026.112 evm_27.TU.AmTr_v1.0_scaffold00146.60 evm_27.TU.AmTr_v1.0_scaffold00001.80 evm_27.TU.AmTr_v1.0_scaffold00121.5 evm_27.TU.AmTr_v1.0_scaffold00022.28 evm_27.TU.AmTr_v1.0_scaffold00025.61 evm_27.TU.AmTr_v1.0_scaffold00022.80 evm_27.TU.AmTr_v1.0_scaffold00025.380 evm_27.TU.AmTr_v1.0_scaffold00109.13 evm_27.TU.AmTr_v1.0_scaffold00034.100 evm_27.TU.AmTr_v1.0_scaffold00245.2 evm_27.TU.AmTr_v1.0_scaffold00003.17 evm_27.TU.AmTr_v1.0_scaffold00064.17 evm_27.TU.AmTr_v1.0_scaffold00029.292 evm_27.TU.AmTr_v1.0_scaffold00004.119 evm_27.TU.AmTr_v1.0_scaffold00035.25 evm_27.TU.AmTr_v1.0_scaffold00055.13
evm_27.TU.AmTr_v1.0_scaffold00061.255 evm_27.TU.AmTr_v1.0_scaffold00037.62 evm_27.TU.AmTr_v1.0_scaffold00078.9 evm_27.TU.AmTr_v1.0_scaffold00013.248 evm_27.TU.AmTr_v1.0_scaffold00058.6 evm_27.TU.AmTr_v1.0_scaffold00112.40 evm_27.TU.AmTr_v1.0_scaffold00053.28 evm_27.TU.AmTr_v1.0_scaffold00022.328 evm_27.TU.AmTr_v1.0_scaffold00044.224 evm_27.TU.AmTr_v1.0_scaffold00004.189 evm_27.TU.AmTr_v1.0_scaffold00059.36 evm_27.TU.AmTr_v1.0_scaffold00041.213 evm_27.TU.AmTr_v1.0_scaffold00036.54 evm_27.TU.AmTr_v1.0_scaffold00007.123 evm_27.TU.AmTr_v1.0_scaffold00002.411 evm_27.TU.AmTr_v1.0_scaffold03381.1 evm_27.TU.AmTr_v1.0_scaffold00077.11 evm_27.TU.AmTr_v1.0_scaffold00021.7 evm_27.TU.AmTr_v1.0_scaffold00129.39 evm_27.TU.AmTr_v1.0_scaffold00007.84 evm_27.TU.AmTr_v1.0_scaffold00068.74 evm_27.TU.AmTr_v1.0_scaffold04315.1 evm_27.TU.AmTr_v1.0_scaffold00053.74 evm_27.TU.AmTr_v1.0_scaffold00110.124 evm_27.TU.AmTr_v1.0_scaffold00038.135
evm_27.TU.AmTr_v1.0_scaffold00019.26 evm_27.TU.AmTr_v1.0_scaffold00037.111 evm_27.TU.AmTr_v1.0_scaffold00067.98 evm_27.TU.AmTr_v1.0_scaffold00003.79 evm_27.TU.AmTr_v1.0_scaffold00021.267 evm_27.TU.AmTr_v1.0_scaffold00111.83 evm_27.TU.AmTr_v1.0_scaffold00061.21 evm_27.TU.AmTr_v1.0_scaffold00106.24 evm_27.TU.AmTr_v1.0_scaffold00149.21 evm_27.TU.AmTr_v1.0_scaffold00003.457 evm_27.TU.AmTr_v1.0_scaffold00062.6 evm_27.TU.AmTr_v1.0_scaffold00050.104 evm_27.TU.AmTr_v1.0_scaffold00098.20 evm_27.TU.AmTr_v1.0_scaffold00007.347 evm_27.TU.AmTr_v1.0_scaffold00004.151 evm_27.TU.AmTr_v1.0_scaffold00005.82 evm_27.TU.AmTr_v1.0_scaffold00022.268 evm_27.TU.AmTr_v1.0_scaffold00017.11 evm_27.TU.AmTr_v1.0_scaffold00070.27 evm_27.TU.AmTr_v1.0_scaffold00026.25 evm_27.TU.AmTr_v1.0_scaffold00049.281 evm_27.TU.AmTr_v1.0_scaffold00009.71 evm_27.TU.AmTr_v1.0_scaffold00144.61 evm_27.TU.AmTr_v1.0_scaffold00097.3 evm_27.TU.AmTr_v1.0_scaffold00030.26
evm_27.TU.AmTr_v1.0_scaffold00004.139 evm_27.TU.AmTr_v1.0_scaffold00077.69 evm_27.TU.AmTr_v1.0_scaffold00038.111 evm_27.TU.AmTr_v1.0_scaffold00003.268 evm_27.TU.AmTr_v1.0_scaffold00007.387 evm_27.TU.AmTr_v1.0_scaffold00077.84 evm_27.TU.AmTr_v1.0_scaffold00049.38 evm_27.TU.AmTr_v1.0_scaffold00003.364 evm_27.TU.AmTr_v1.0_scaffold00002.616 evm_27.TU.AmTr_v1.0_scaffold00068.169 evm_27.TU.AmTr_v1.0_scaffold00062.55 evm_27.TU.AmTr_v1.0_scaffold00109.112 evm_27.TU.AmTr_v1.0_scaffold00040.128 evm_27.TU.AmTr_v1.0_scaffold00099.101 evm_27.TU.AmTr_v1.0_scaffold00064.36 evm_27.TU.AmTr_v1.0_scaffold00029.357 evm_27.TU.AmTr_v1.0_scaffold00167.27 evm_27.TU.AmTr_v1.0_scaffold00022.163 evm_27.TU.AmTr_v1.0_scaffold00053.104 evm_27.TU.AmTr_v1.0_scaffold00046.30 evm_27.TU.AmTr_v1.0_scaffold00015.102 evm_27.TU.AmTr_v1.0_scaffold00057.16 evm_27.TU.AmTr_v1.0_scaffold00072.59 evm_27.TU.AmTr_v1.0_scaffold00019.364 evm_27.TU.AmTr_v1.0_scaffold00074.94
evm_27.TU.AmTr_v1.0_scaffold00161.17 evm_27.TU.AmTr_v1.0_scaffold00088.115 evm_27.TU.AmTr_v1.0_scaffold00009.387 evm_27.TU.AmTr_v1.0_scaffold00050.46 evm_27.TU.AmTr_v1.0_scaffold00071.60 evm_27.TU.AmTr_v1.0_scaffold00041.88 evm_27.TU.AmTr_v1.0_scaffold00065.208 evm_27.TU.AmTr_v1.0_scaffold00003.49 evm_27.TU.AmTr_v1.0_scaffold00099.49 evm_27.TU.AmTr_v1.0_scaffold00061.83 evm_27.TU.AmTr_v1.0_scaffold00041.242 evm_27.TU.AmTr_v1.0_scaffold00130.17 evm_27.TU.AmTr_v1.0_scaffold00106.92 evm_27.TU.AmTr_v1.0_scaffold00103.46 evm_27.TU.AmTr_v1.0_scaffold00024.312 evm_27.TU.AmTr_v1.0_scaffold00157.4 evm_27.TU.AmTr_v1.0_scaffold00103.18 evm_27.TU.AmTr_v1.0_scaffold00093.37 evm_27.TU.AmTr_v1.0_scaffold00071.217 evm_27.TU.AmTr_v1.0_scaffold00104.10 evm_27.TU.AmTr_v1.0_scaffold00018.138 evm_27.TU.AmTr_v1.0_scaffold00021.118 evm_27.TU.AmTr_v1.0_scaffold00012.8 evm_27.TU.AmTr_v1.0_scaffold00045.190 evm_27.TU.AmTr_v1.0_scaffold00032.204
evm_27.TU.AmTr_v1.0_scaffold00024.44 evm_27.TU.AmTr_v1.0_scaffold00023.66 evm_27.TU.AmTr_v1.0_scaffold00082.30 evm_27.TU.AmTr_v1.0_scaffold00057.272 evm_27.TU.AmTr_v1.0_scaffold00001.122 evm_27.TU.AmTr_v1.0_scaffold00019.234 evm_27.TU.AmTr_v1.0_scaffold00017.172 evm_27.TU.AmTr_v1.0_scaffold00007.135 evm_27.TU.AmTr_v1.0_scaffold00057.109 evm_27.TU.AmTr_v1.0_scaffold00072.71 evm_27.TU.AmTr_v1.0_scaffold00001.131 evm_27.TU.AmTr_v1.0_scaffold00018.161 evm_27.TU.AmTr_v1.0_scaffold00069.158 evm_27.TU.AmTr_v1.0_scaffold00078.144 evm_27.TU.AmTr_v1.0_scaffold00020.126 evm_27.TU.AmTr_v1.0_scaffold00078.94 evm_27.TU.AmTr_v1.0_scaffold00009.419 evm_27.TU.AmTr_v1.0_scaffold00083.13 evm_27.TU.AmTr_v1.0_scaffold00060.113 evm_27.TU.AmTr_v1.0_scaffold00048.15 evm_27.TU.AmTr_v1.0_scaffold01692.1 evm_27.TU.AmTr_v1.0_scaffold00159.20 evm_27.TU.AmTr_v1.0_scaffold00061.276 evm_27.TU.AmTr_v1.0_scaffold00081.14 evm_27.TU.AmTr_v1.0_scaffold00066.201
evm_27.TU.AmTr_v1.0_scaffold00111.128 evm_27.TU.AmTr_v1.0_scaffold00048.139 evm_27.TU.AmTr_v1.0_scaffold00047.86 evm_27.TU.AmTr_v1.0_scaffold00167.13 evm_27.TU.AmTr_v1.0_scaffold00148.62 evm_27.TU.AmTr_v1.0_scaffold00010.82 evm_27.TU.AmTr_v1.0_scaffold00028.142 evm_27.TU.AmTr_v1.0_scaffold00117.19 evm_27.TU.AmTr_v1.0_scaffold00011.7 evm_27.TU.AmTr_v1.0_scaffold00049.168 evm_27.TU.AmTr_v1.0_scaffold00058.202 evm_27.TU.AmTr_v1.0_scaffold00126.9 evm_27.TU.AmTr_v1.0_scaffold00061.29 evm_27.TU.AmTr_v1.0_scaffold00017.135 evm_27.TU.AmTr_v1.0_scaffold00041.15 evm_27.TU.AmTr_v1.0_scaffold00060.152 evm_27.TU.AmTr_v1.0_scaffold00024.343 evm_27.TU.AmTr_v1.0_scaffold00171.24 evm_27.TU.AmTr_v1.0_scaffold00007.110 evm_27.TU.AmTr_v1.0_scaffold00004.61 evm_27.TU.AmTr_v1.0_scaffold00054.24 evm_27.TU.AmTr_v1.0_scaffold00001.396 evm_27.TU.AmTr_v1.0_scaffold00017.213 evm_27.TU.AmTr_v1.0_scaffold00027.15 evm_27.TU.AmTr_v1.0_scaffold00020.80
evm_27.TU.AmTr_v1.0_scaffold00013.210 evm_27.TU.AmTr_v1.0_scaffold00021.143 evm_27.TU.AmTr_v1.0_scaffold00366.2 evm_27.TU.AmTr_v1.0_scaffold00076.37 evm_27.TU.AmTr_v1.0_scaffold00019.439 evm_27.TU.AmTr_v1.0_scaffold00010.461 evm_27.TU.AmTr_v1.0_scaffold00197.17 evm_27.TU.AmTr_v1.0_scaffold00072.38 evm_27.TU.AmTr_v1.0_scaffold00433.2 evm_27.TU.AmTr_v1.0_scaffold00088.55 evm_27.TU.AmTr_v1.0_scaffold00150.31 evm_27.TU.AmTr_v1.0_scaffold00030.85 evm_27.TU.AmTr_v1.0_scaffold00044.135 evm_27.TU.AmTr_v1.0_scaffold00046.107 evm_27.TU.AmTr_v1.0_scaffold00003.410 evm_27.TU.AmTr_v1.0_scaffold00029.161 evm_27.TU.AmTr_v1.0_scaffold00169.21 evm_27.TU.AmTr_v1.0_scaffold00062.174 evm_27.TU.AmTr_v1.0_scaffold00002.335 evm_27.TU.AmTr_v1.0_scaffold00010.323 evm_27.TU.AmTr_v1.0_scaffold00107.5 evm_27.TU.AmTr_v1.0_scaffold00089.47 evm_27.TU.AmTr_v1.0_scaffold00165.20 evm_27.TU.AmTr_v1.0_scaffold00057.51 evm_27.TU.AmTr_v1.0_scaffold00013.97
evm_27.TU.AmTr_v1.0_scaffold00016.310 evm_27.TU.AmTr_v1.0_scaffold00269.5 evm_27.TU.AmTr_v1.0_scaffold00005.253 evm_27.TU.AmTr_v1.0_scaffold00049.111 evm_27.TU.AmTr_v1.0_scaffold00049.36 evm_27.TU.AmTr_v1.0_scaffold00001.170 evm_27.TU.AmTr_v1.0_scaffold00004.199 evm_27.TU.AmTr_v1.0_scaffold00082.11 evm_27.TU.AmTr_v1.0_scaffold00069.6 evm_27.TU.AmTr_v1.0_scaffold00049.76 evm_27.TU.AmTr_v1.0_scaffold00006.62 evm_27.TU.AmTr_v1.0_scaffold00089.14 evm_27.TU.AmTr_v1.0_scaffold00039.5 evm_27.TU.AmTr_v1.0_scaffold00043.28 evm_27.TU.AmTr_v1.0_scaffold00130.39 evm_27.TU.AmTr_v1.0_scaffold00016.21 evm_27.TU.AmTr_v1.0_scaffold00025.217 evm_27.TU.AmTr_v1.0_scaffold00057.287 evm_27.TU.AmTr_v1.0_scaffold00171.7 evm_27.TU.AmTr_v1.0_scaffold00001.249 evm_27.TU.AmTr_v1.0_scaffold00049.102 evm_27.TU.AmTr_v1.0_scaffold00038.33 evm_27.TU.AmTr_v1.0_scaffold00029.30 evm_27.TU.AmTr_v1.0_scaffold00065.75 evm_27.TU.AmTr_v1.0_scaffold00086.38
evm_27.TU.AmTr_v1.0_scaffold00004.120 evm_27.TU.AmTr_v1.0_scaffold00039.106 evm_27.TU.AmTr_v1.0_scaffold00027.1 evm_27.TU.AmTr_v1.0_scaffold00077.167 evm_27.TU.AmTr_v1.0_scaffold00111.111 evm_27.TU.AmTr_v1.0_scaffold00004.118 evm_27.TU.AmTr_v1.0_scaffold00029.263 evm_27.TU.AmTr_v1.0_scaffold00044.128 evm_27.TU.AmTr_v1.0_scaffold00065.182 evm_27.TU.AmTr_v1.0_scaffold00073.19 evm_27.TU.AmTr_v1.0_scaffold00119.75 evm_27.TU.AmTr_v1.0_scaffold00001.129 evm_27.TU.AmTr_v1.0_scaffold00030.44 evm_27.TU.AmTr_v1.0_scaffold00122.49 evm_27.TU.AmTr_v1.0_scaffold00055.123 evm_27.TU.AmTr_v1.0_scaffold00131.74 evm_27.TU.AmTr_v1.0_scaffold00025.340 evm_27.TU.AmTr_v1.0_scaffold00049.163 evm_27.TU.AmTr_v1.0_scaffold00022.387 evm_27.TU.AmTr_v1.0_scaffold00026.1 evm_27.TU.AmTr_v1.0_scaffold00003.111 evm_27.TU.AmTr_v1.0_scaffold00147.38 evm_27.TU.AmTr_v1.0_scaffold00078.38 evm_27.TU.AmTr_v1.0_scaffold00007.227 evm_27.TU.AmTr_v1.0_scaffold00143.28
evm_27.TU.AmTr_v1.0_scaffold00104.42 evm_27.TU.AmTr_v1.0_scaffold00024.217 evm_27.TU.AmTr_v1.0_scaffold00077.196 evm_27.TU.AmTr_v1.0_scaffold00039.119 evm_27.TU.AmTr_v1.0_scaffold00019.428 evm_27.TU.AmTr_v1.0_scaffold00106.94 evm_27.TU.AmTr_v1.0_scaffold00057.293 evm_27.TU.AmTr_v1.0_scaffold00009.66 evm_27.TU.AmTr_v1.0_scaffold00055.31 evm_27.TU.AmTr_v1.0_scaffold00053.163 evm_27.TU.AmTr_v1.0_scaffold00040.53 evm_27.TU.AmTr_v1.0_scaffold00013.133 evm_27.TU.AmTr_v1.0_scaffold00027.127 evm_27.TU.AmTr_v1.0_scaffold00007.358 evm_27.TU.AmTr_v1.0_scaffold03350.1 evm_27.TU.AmTr_v1.0_scaffold00092.132 evm_27.TU.AmTr_v1.0_scaffold00005.12 evm_27.TU.AmTr_v1.0_scaffold00004.190 evm_27.TU.AmTr_v1.0_scaffold00057.85 evm_27.TU.AmTr_v1.0_scaffold00077.136 evm_27.TU.AmTr_v1.0_scaffold00021.216 evm_27.TU.AmTr_v1.0_scaffold00001.273 evm_27.TU.AmTr_v1.0_scaffold00069.117 evm_27.TU.AmTr_v1.0_scaffold00093.41 evm_27.TU.AmTr_v1.0_scaffold05443.1
evm_27.TU.AmTr_v1.0_scaffold00009.113 evm_27.TU.AmTr_v1.0_scaffold00147.12 evm_27.TU.AmTr_v1.0_scaffold00016.301 evm_27.TU.AmTr_v1.0_scaffold00011.151 evm_27.TU.AmTr_v1.0_scaffold00009.91 evm_27.TU.AmTr_v1.0_scaffold00067.122 evm_27.TU.AmTr_v1.0_scaffold00010.166 evm_27.TU.AmTr_v1.0_scaffold00148.69 evm_27.TU.AmTr_v1.0_scaffold00069.110 evm_27.TU.AmTr_v1.0_scaffold00033.35 evm_27.TU.AmTr_v1.0_scaffold00142.22 evm_27.TU.AmTr_v1.0_scaffold00019.426 evm_27.TU.AmTr_v1.0_scaffold00200.9 evm_27.TU.AmTr_v1.0_scaffold00019.154 evm_27.TU.AmTr_v1.0_scaffold00063.70 evm_27.TU.AmTr_v1.0_scaffold02859.1 evm_27.TU.AmTr_v1.0_scaffold00030.106 evm_27.TU.AmTr_v1.0_scaffold00024.262 evm_27.TU.AmTr_v1.0_scaffold00071.64 evm_27.TU.AmTr_v1.0_scaffold00019.75 evm_27.TU.AmTr_v1.0_scaffold00027.40 evm_27.TU.AmTr_v1.0_scaffold00007.307 evm_27.TU.AmTr_v1.0_scaffold00001.162 evm_27.TU.AmTr_v1.0_scaffold00051.61 evm_27.TU.AmTr_v1.0_scaffold00066.164
evm_27.TU.AmTr_v1.0_scaffold00109.94 evm_27.TU.AmTr_v1.0_scaffold00005.228 evm_27.TU.AmTr_v1.0_scaffold00039.162 evm_27.TU.AmTr_v1.0_scaffold00083.47 evm_27.TU.AmTr_v1.0_scaffold00110.49 evm_27.TU.AmTr_v1.0_scaffold00159.17 evm_27.TU.AmTr_v1.0_scaffold00025.398 evm_27.TU.AmTr_v1.0_scaffold00079.115 evm_27.TU.AmTr_v1.0_scaffold00018.149 evm_27.TU.AmTr_v1.0_scaffold00003.433 evm_27.TU.AmTr_v1.0_scaffold00050.26 evm_27.TU.AmTr_v1.0_scaffold00055.83 evm_27.TU.AmTr_v1.0_scaffold00053.158 evm_27.TU.AmTr_v1.0_scaffold00031.99 evm_27.TU.AmTr_v1.0_scaffold00016.1 evm_27.TU.AmTr_v1.0_scaffold02280.1 evm_27.TU.AmTr_v1.0_scaffold00040.138 evm_27.TU.AmTr_v1.0_scaffold00067.181 evm_27.TU.AmTr_v1.0_scaffold00021.190 evm_27.TU.AmTr_v1.0_scaffold00066.237 evm_27.TU.AmTr_v1.0_scaffold00069.188 evm_27.TU.AmTr_v1.0_scaffold02607.1 evm_27.TU.AmTr_v1.0_scaffold00044.106 evm_27.TU.AmTr_v1.0_scaffold00030.73 evm_27.TU.AmTr_v1.0_scaffold00036.89
evm_27.TU.AmTr_v1.0_scaffold00001.30 evm_27.TU.AmTr_v1.0_scaffold00099.126 evm_27.TU.AmTr_v1.0_scaffold00006.125 evm_27.TU.AmTr_v1.0_scaffold00176.7 evm_27.TU.AmTr_v1.0_scaffold00018.58 evm_27.TU.AmTr_v1.0_scaffold00007.153 evm_27.TU.AmTr_v1.0_scaffold00006.251 evm_27.TU.AmTr_v1.0_scaffold00059.147 evm_27.TU.AmTr_v1.0_scaffold00103.52 evm_27.TU.AmTr_v1.0_scaffold00109.17 evm_27.TU.AmTr_v1.0_scaffold00041.3 evm_27.TU.AmTr_v1.0_scaffold00165.13 evm_27.TU.AmTr_v1.0_scaffold00085.101 evm_27.TU.AmTr_v1.0_scaffold00017.2 evm_27.TU.AmTr_v1.0_scaffold00093.38 evm_27.TU.AmTr_v1.0_scaffold00071.44 evm_27.TU.AmTr_v1.0_scaffold00045.130 evm_27.TU.AmTr_v1.0_scaffold00021.57 evm_27.TU.AmTr_v1.0_scaffold01768.1 evm_27.TU.AmTr_v1.0_scaffold00039.166 evm_27.TU.AmTr_v1.0_scaffold00081.70 evm_27.TU.AmTr_v1.0_scaffold00019.149 evm_27.TU.AmTr_v1.0_scaffold00029.115 evm_27.TU.AmTr_v1.0_scaffold00051.59 evm_27.TU.AmTr_v1.0_scaffold00015.73
evm_27.TU.AmTr_v1.0_scaffold00105.55 evm_27.TU.AmTr_v1.0_scaffold00066.64 evm_27.TU.AmTr_v1.0_scaffold00109.64 evm_27.TU.AmTr_v1.0_scaffold00197.22 evm_27.TU.AmTr_v1.0_scaffold00064.70 evm_27.TU.AmTr_v1.0_scaffold00065.176 evm_27.TU.AmTr_v1.0_scaffold00147.9 evm_27.TU.AmTr_v1.0_scaffold00092.58 evm_27.TU.AmTr_v1.0_scaffold00029.59 evm_27.TU.AmTr_v1.0_scaffold00010.190 evm_27.TU.AmTr_v1.0_scaffold00025.280 evm_27.TU.AmTr_v1.0_scaffold00048.147 evm_27.TU.AmTr_v1.0_scaffold00154.31 evm_27.TU.AmTr_v1.0_scaffold00178.9 evm_27.TU.AmTr_v1.0_scaffold00045.70 evm_27.TU.AmTr_v1.0_scaffold00063.69 evm_27.TU.AmTr_v1.0_scaffold00017.124 evm_27.TU.AmTr_v1.0_scaffold00033.31 evm_27.TU.AmTr_v1.0_scaffold00054.8 evm_27.TU.AmTr_v1.0_scaffold00113.24 evm_27.TU.AmTr_v1.0_scaffold00103.45 evm_27.TU.AmTr_v1.0_scaffold00119.73 evm_27.TU.AmTr_v1.0_scaffold00044.212 evm_27.TU.AmTr_v1.0_scaffold00045.277 evm_27.TU.AmTr_v1.0_scaffold00052.82
evm_27.TU.AmTr_v1.0_scaffold00036.77 evm_27.TU.AmTr_v1.0_scaffold00054.60 evm_27.TU.AmTr_v1.0_scaffold00016.50 evm_27.TU.AmTr_v1.0_scaffold00056.55 evm_27.TU.AmTr_v1.0_scaffold00030.227 evm_27.TU.AmTr_v1.0_scaffold00010.298 evm_27.TU.AmTr_v1.0_scaffold00058.234 evm_27.TU.AmTr_v1.0_scaffold00019.255 evm_27.TU.AmTr_v1.0_scaffold00199.8 evm_27.TU.AmTr_v1.0_scaffold00060.156 evm_27.TU.AmTr_v1.0_scaffold00053.98 evm_27.TU.AmTr_v1.0_scaffold00030.76 evm_27.TU.AmTr_v1.0_scaffold00048.81 evm_27.TU.AmTr_v1.0_scaffold00073.14 evm_27.TU.AmTr_v1.0_scaffold00016.80 evm_27.TU.AmTr_v1.0_scaffold00002.240 evm_27.TU.AmTr_v1.0_scaffold00023.174 evm_27.TU.AmTr_v1.0_scaffold00057.96 evm_27.TU.AmTr_v1.0_scaffold00028.54 evm_27.TU.AmTr_v1.0_scaffold00058.239 evm_27.TU.AmTr_v1.0_scaffold00069.61 evm_27.TU.AmTr_v1.0_scaffold00001.585 evm_27.TU.AmTr_v1.0_scaffold00002.291 evm_27.TU.AmTr_v1.0_scaffold00224.3 evm_27.TU.AmTr_v1.0_scaffold00065.14
evm_27.TU.AmTr_v1.0_scaffold00003.60 evm_27.TU.AmTr_v1.0_scaffold00101.11 evm_27.TU.AmTr_v1.0_scaffold00086.35 evm_27.TU.AmTr_v1.0_scaffold00032.258 evm_27.TU.AmTr_v1.0_scaffold00024.92 evm_27.TU.AmTr_v1.0_scaffold00049.152 evm_27.TU.AmTr_v1.0_scaffold00055.79 evm_27.TU.AmTr_v1.0_scaffold00009.379 evm_27.TU.AmTr_v1.0_scaffold00046.144 evm_27.TU.AmTr_v1.0_scaffold00033.199 evm_27.TU.AmTr_v1.0_scaffold00001.312 evm_27.TU.AmTr_v1.0_scaffold00050.2 evm_27.TU.AmTr_v1.0_scaffold00013.7 evm_27.TU.AmTr_v1.0_scaffold00114.25 evm_27.TU.AmTr_v1.0_scaffold00009.138 evm_27.TU.AmTr_v1.0_scaffold00010.424 evm_27.TU.AmTr_v1.0_scaffold00068.22 evm_27.TU.AmTr_v1.0_scaffold00005.255 evm_27.TU.AmTr_v1.0_scaffold00111.69 evm_27.TU.AmTr_v1.0_scaffold00059.233 evm_27.TU.AmTr_v1.0_scaffold00020.95 evm_27.TU.AmTr_v1.0_scaffold00016.150 evm_27.TU.AmTr_v1.0_scaffold00103.35 evm_27.TU.AmTr_v1.0_scaffold00038.45 evm_27.TU.AmTr_v1.0_scaffold00129.48
evm_27.TU.AmTr_v1.0_scaffold00002.259 evm_27.TU.AmTr_v1.0_scaffold00144.30 evm_27.TU.AmTr_v1.0_scaffold00013.142 evm_27.TU.AmTr_v1.0_scaffold00033.67 evm_27.TU.AmTr_v1.0_scaffold00140.5 evm_27.TU.AmTr_v1.0_scaffold00004.286 evm_27.TU.AmTr_v1.0_scaffold00044.204 evm_27.TU.AmTr_v1.0_scaffold00088.62 evm_27.TU.AmTr_v1.0_scaffold00045.345 evm_27.TU.AmTr_v1.0_scaffold00061.7 evm_27.TU.AmTr_v1.0_scaffold00013.79 evm_27.TU.AmTr_v1.0_scaffold00065.155 evm_27.TU.AmTr_v1.0_scaffold00012.357 evm_27.TU.AmTr_v1.0_scaffold00097.32 evm_27.TU.AmTr_v1.0_scaffold00024.69 evm_27.TU.AmTr_v1.0_scaffold00066.6 evm_27.TU.AmTr_v1.0_scaffold00001.307 evm_27.TU.AmTr_v1.0_scaffold01954.1 evm_27.TU.AmTr_v1.0_scaffold00039.76 evm_27.TU.AmTr_v1.0_scaffold00068.130 evm_27.TU.AmTr_v1.0_scaffold00079.39 evm_27.TU.AmTr_v1.0_scaffold00048.210 evm_27.TU.AmTr_v1.0_scaffold00025.214 evm_27.TU.AmTr_v1.0_scaffold00041.293 evm_27.TU.AmTr_v1.0_scaffold00089.34
evm_27.TU.AmTr_v1.0_scaffold00089.3 evm_27.TU.AmTr_v1.0_scaffold00069.79 evm_27.TU.AmTr_v1.0_scaffold00058.138 evm_27.TU.AmTr_v1.0_scaffold00052.40 evm_27.TU.AmTr_v1.0_scaffold00043.7 evm_27.TU.AmTr_v1.0_scaffold00049.35 evm_27.TU.AmTr_v1.0_scaffold00213.7 evm_27.TU.AmTr_v1.0_scaffold00021.126 evm_27.TU.AmTr_v1.0_scaffold00077.2 evm_27.TU.AmTr_v1.0_scaffold00124.26 evm_27.TU.AmTr_v1.0_scaffold00203.16 evm_27.TU.AmTr_v1.0_scaffold00057.79 evm_27.TU.AmTr_v1.0_scaffold00018.145 evm_27.TU.AmTr_v1.0_scaffold00012.165 evm_27.TU.AmTr_v1.0_scaffold00149.73 evm_27.TU.AmTr_v1.0_scaffold00048.7 evm_27.TU.AmTr_v1.0_scaffold00019.60 evm_27.TU.AmTr_v1.0_scaffold00071.38 evm_27.TU.AmTr_v1.0_scaffold00035.7 evm_27.TU.AmTr_v1.0_scaffold00003.119 evm_27.TU.AmTr_v1.0_scaffold00068.10 evm_27.TU.AmTr_v1.0_scaffold00084.36 evm_27.TU.AmTr_v1.0_scaffold00026.96 evm_27.TU.AmTr_v1.0_scaffold00009.309 evm_27.TU.AmTr_v1.0_scaffold00026.48
evm_27.TU.AmTr_v1.0_scaffold00069.41 evm_27.TU.AmTr_v1.0_scaffold00005.131 evm_27.TU.AmTr_v1.0_scaffold00106.74 evm_27.TU.AmTr_v1.0_scaffold00074.32 evm_27.TU.AmTr_v1.0_scaffold00007.152 evm_27.TU.AmTr_v1.0_scaffold00041.145 evm_27.TU.AmTr_v1.0_scaffold00018.45 evm_27.TU.AmTr_v1.0_scaffold00004.92 evm_27.TU.AmTr_v1.0_scaffold00045.117 evm_27.TU.AmTr_v1.0_scaffold00122.4 evm_27.TU.AmTr_v1.0_scaffold00036.70 evm_27.TU.AmTr_v1.0_scaffold00045.5 evm_27.TU.AmTr_v1.0_scaffold00091.25 evm_27.TU.AmTr_v1.0_scaffold00078.145 evm_27.TU.AmTr_v1.0_scaffold00099.15 evm_27.TU.AmTr_v1.0_scaffold00083.17 evm_27.TU.AmTr_v1.0_scaffold00007.249 evm_27.TU.AmTr_v1.0_scaffold00001.8 evm_27.TU.AmTr_v1.0_scaffold00054.48 evm_27.TU.AmTr_v1.0_scaffold00080.82 evm_27.TU.AmTr_v1.0_scaffold00023.77 evm_27.TU.AmTr_v1.0_scaffold00007.186 evm_27.TU.AmTr_v1.0_scaffold00010.386 evm_27.TU.AmTr_v1.0_scaffold00040.86 evm_27.TU.AmTr_v1.0_scaffold00631.1
evm_27.TU.AmTr_v1.0_scaffold00080.9 evm_27.TU.AmTr_v1.0_scaffold00019.150 evm_27.TU.AmTr_v1.0_scaffold04308.1 evm_27.TU.AmTr_v1.0_scaffold00154.43 evm_27.TU.AmTr_v1.0_scaffold00010.458 evm_27.TU.AmTr_v1.0_scaffold00016.280 evm_27.TU.AmTr_v1.0_scaffold00012.135 evm_27.TU.AmTr_v1.0_scaffold00007.263 evm_27.TU.AmTr_v1.0_scaffold00056.41 evm_27.TU.AmTr_v1.0_scaffold00092.52 evm_27.TU.AmTr_v1.0_scaffold00001.392 evm_27.TU.AmTr_v1.0_scaffold00171.17 evm_27.TU.AmTr_v1.0_scaffold00067.30 evm_27.TU.AmTr_v1.0_scaffold00056.137 evm_27.TU.AmTr_v1.0_scaffold00001.406 evm_27.TU.AmTr_v1.0_scaffold00043.79 evm_27.TU.AmTr_v1.0_scaffold00029.363 evm_27.TU.AmTr_v1.0_scaffold00099.46 evm_27.TU.AmTr_v1.0_scaffold00534.1 evm_27.TU.AmTr_v1.0_scaffold00078.117 evm_27.TU.AmTr_v1.0_scaffold00331.1 evm_27.TU.AmTr_v1.0_scaffold00162.23 evm_27.TU.AmTr_v1.0_scaffold00165.17 evm_27.TU.AmTr_v1.0_scaffold00149.23 evm_27.TU.AmTr_v1.0_scaffold00091.65
evm_27.TU.AmTr_v1.0_scaffold00004.207 evm_27.TU.AmTr_v1.0_scaffold00068.8 evm_27.TU.AmTr_v1.0_scaffold00066.105 evm_27.TU.AmTr_v1.0_scaffold00047.3 evm_27.TU.AmTr_v1.0_scaffold00060.110 evm_27.TU.AmTr_v1.0_scaffold00010.427 evm_27.TU.AmTr_v1.0_scaffold00002.552 evm_27.TU.AmTr_v1.0_scaffold00027.5 evm_27.TU.AmTr_v1.0_scaffold00039.20 evm_27.TU.AmTr_v1.0_scaffold00171.33 evm_27.TU.AmTr_v1.0_scaffold00002.58 evm_27.TU.AmTr_v1.0_scaffold00068.178 evm_27.TU.AmTr_v1.0_scaffold00082.2 evm_27.TU.AmTr_v1.0_scaffold00204.6 evm_27.TU.AmTr_v1.0_scaffold00146.35 evm_27.TU.AmTr_v1.0_scaffold00126.47 evm_27.TU.AmTr_v1.0_scaffold00138.1 evm_27.TU.AmTr_v1.0_scaffold00166.19 evm_27.TU.AmTr_v1.0_scaffold00059.209 evm_27.TU.AmTr_v1.0_scaffold00204.5 evm_27.TU.AmTr_v1.0_scaffold00097.28 evm_27.TU.AmTr_v1.0_scaffold00064.24 evm_27.TU.AmTr_v1.0_scaffold00038.198 evm_27.TU.AmTr_v1.0_scaffold00126.43 evm_27.TU.AmTr_v1.0_scaffold00003.50
evm_27.TU.AmTr_v1.0_scaffold00049.270 evm_27.TU.AmTr_v1.0_scaffold00044.146 evm_27.TU.AmTr_v1.0_scaffold00002.215 evm_27.TU.AmTr_v1.0_scaffold00001.556 evm_27.TU.AmTr_v1.0_scaffold00002.509 evm_27.TU.AmTr_v1.0_scaffold00087.26 evm_27.TU.AmTr_v1.0_scaffold00009.376 evm_27.TU.AmTr_v1.0_scaffold00009.92 evm_27.TU.AmTr_v1.0_scaffold00099.146 evm_27.TU.AmTr_v1.0_scaffold00023.221 evm_27.TU.AmTr_v1.0_scaffold00057.143 evm_27.TU.AmTr_v1.0_scaffold01006.1 evm_27.TU.AmTr_v1.0_scaffold00169.42 evm_27.TU.AmTr_v1.0_scaffold00202.7 evm_27.TU.AmTr_v1.0_scaffold00036.117 evm_27.TU.AmTr_v1.0_scaffold00037.47 evm_27.TU.AmTr_v1.0_scaffold00005.252 evm_27.TU.AmTr_v1.0_scaffold00058.28 evm_27.TU.AmTr_v1.0_scaffold00057.269 evm_27.TU.AmTr_v1.0_scaffold00034.14 evm_27.TU.AmTr_v1.0_scaffold00044.160 evm_27.TU.AmTr_v1.0_scaffold00049.18 evm_27.TU.AmTr_v1.0_scaffold00029.26 evm_27.TU.AmTr_v1.0_scaffold00002.632 evm_27.TU.AmTr_v1.0_scaffold00072.64
evm_27.TU.AmTr_v1.0_scaffold00022.8 evm_27.TU.AmTr_v1.0_scaffold00059.133 evm_27.TU.AmTr_v1.0_scaffold00130.7 evm_27.TU.AmTr_v1.0_scaffold00081.79 evm_27.TU.AmTr_v1.0_scaffold00066.74 evm_27.TU.AmTr_v1.0_scaffold00016.156 evm_27.TU.AmTr_v1.0_scaffold00044.174 evm_27.TU.AmTr_v1.0_scaffold00030.87 evm_27.TU.AmTr_v1.0_scaffold00159.24 evm_27.TU.AmTr_v1.0_scaffold00089.11 evm_27.TU.AmTr_v1.0_scaffold00120.33 evm_27.TU.AmTr_v1.0_scaffold00061.237 evm_27.TU.AmTr_v1.0_scaffold00029.418 evm_27.TU.AmTr_v1.0_scaffold00066.239 evm_27.TU.AmTr_v1.0_scaffold00026.45 evm_27.TU.AmTr_v1.0_scaffold00045.290 evm_27.TU.AmTr_v1.0_scaffold00090.37 evm_27.TU.AmTr_v1.0_scaffold00106.121 evm_27.TU.AmTr_v1.0_scaffold00090.8 evm_27.TU.AmTr_v1.0_scaffold00055.60 evm_27.TU.AmTr_v1.0_scaffold00039.188 evm_27.TU.AmTr_v1.0_scaffold00018.158 evm_27.TU.AmTr_v1.0_scaffold00066.111 evm_27.TU.AmTr_v1.0_scaffold00041.23 evm_27.TU.AmTr_v1.0_scaffold00071.84
evm_27.TU.AmTr_v1.0_scaffold00135.5 evm_27.TU.AmTr_v1.0_scaffold00110.90 evm_27.TU.AmTr_v1.0_scaffold00148.64 evm_27.TU.AmTr_v1.0_scaffold00190.10 evm_27.TU.AmTr_v1.0_scaffold00110.109 evm_27.TU.AmTr_v1.0_scaffold00095.88 evm_27.TU.AmTr_v1.0_scaffold00006.153 evm_27.TU.AmTr_v1.0_scaffold00098.42 evm_27.TU.AmTr_v1.0_scaffold00119.52 evm_27.TU.AmTr_v1.0_scaffold00155.51 evm_27.TU.AmTr_v1.0_scaffold00131.67 evm_27.TU.AmTr_v1.0_scaffold00002.493 evm_27.TU.AmTr_v1.0_scaffold00080.55 evm_27.TU.AmTr_v1.0_scaffold00013.135 evm_27.TU.AmTr_v1.0_scaffold00064.3 evm_27.TU.AmTr_v1.0_scaffold00021.183 evm_27.TU.AmTr_v1.0_scaffold03475.1 evm_27.TU.AmTr_v1.0_scaffold00164.35 evm_27.TU.AmTr_v1.0_scaffold00045.180 evm_27.TU.AmTr_v1.0_scaffold00080.35 evm_27.TU.AmTr_v1.0_scaffold02053.2 evm_27.TU.AmTr_v1.0_scaffold00076.56 evm_27.TU.AmTr_v1.0_scaffold00049.73 evm_27.TU.AmTr_v1.0_scaffold00049.253 evm_27.TU.AmTr_v1.0_scaffold00155.50
evm_27.TU.AmTr_v1.0_scaffold00120.37 evm_27.TU.AmTr_v1.0_scaffold00061.216 evm_27.TU.AmTr_v1.0_scaffold00053.53 evm_27.TU.AmTr_v1.0_scaffold00019.163 evm_27.TU.AmTr_v1.0_scaffold00065.115 evm_27.TU.AmTr_v1.0_scaffold00045.191 evm_27.TU.AmTr_v1.0_scaffold00024.252 evm_27.TU.AmTr_v1.0_scaffold00039.211 evm_27.TU.AmTr_v1.0_scaffold00061.270 evm_27.TU.AmTr_v1.0_scaffold00055.39 evm_27.TU.AmTr_v1.0_scaffold00035.64 evm_27.TU.AmTr_v1.0_scaffold00057.208 evm_27.TU.AmTr_v1.0_scaffold00037.158 evm_27.TU.AmTr_v1.0_scaffold00036.108 evm_27.TU.AmTr_v1.0_scaffold00119.97 evm_27.TU.AmTr_v1.0_scaffold00002.487 evm_27.TU.AmTr_v1.0_scaffold00028.100 evm_27.TU.AmTr_v1.0_scaffold00069.63 evm_27.TU.AmTr_v1.0_scaffold00111.35 evm_27.TU.AmTr_v1.0_scaffold00036.100 evm_27.TU.AmTr_v1.0_scaffold01527.1 evm_27.TU.AmTr_v1.0_scaffold00034.120 evm_27.TU.AmTr_v1.0_scaffold00045.133 evm_27.TU.AmTr_v1.0_scaffold00010.129 evm_27.TU.AmTr_v1.0_scaffold00118.16

Regulon: evm_27.TU.AmTr_v1.0_scaffold00006.175 targets
